Purine and Pyrimidine Biosynthesis in Pseudaminobacter manganicus JH 7
Subsystem of EMBL GEMs Pseudaminobacter manganicus JH 7, a genome-scale metabolic model of Pseudaminobacter manganicus JH 7. It holds 22 reactions and 22 genes.
The model file names no subsystems; reactions are grouped by the subsystem or pathway that their identifiers have in BiGG, VMH, KEGG or MetaCyc, so a group may be only a fragment of its pathway.

reaction | equation | compartment | EC | gene rule | PMID
ADSS: Adenylosuccinate synthase | L-Aspartate + GTP + IMP => N6-(1,2-Dicarboxyethyl)-AMP + GDP + 2 H+ + Phosphate | cytosol | 6.3.4.4 | WP_080920090.1 | -
ADSL1r: Adenylsuccinate lyase | N6-(1,2-Dicarboxyethyl)-AMP <=> AMP + Fumarate | cytosol | 4.3.2.2 | WP_080918637.1 | -
ADSL2r: Adenylosuccinate lyase | (S)-2-[5-Amino-1-(5-phospho-D-ribosyl)imidazole-4-carboxamido]succinate <=> 5-Amino-1-(5-Phospho-D-ribosyl)imidazole-4-carboxamide + Fumarate | cytosol | 4.3.2.2 | WP_080918637.1 | -
AICART: Phosphoribosylaminoimidazolecarboxamide formyltransferase | 10-Formyltetrahydrofolate + 5-Amino-1-(5-Phospho-D-ribosyl)imidazole-4-carboxamide <=> 5-Formamido-1-(5-phospho-D-ribosyl)imidazole-4-carboxamide + 5,6,7,8-Tetrahydrofolate | cytosol | 2.1.2.3 | WP_080917955.1 | -
IMPC: IMP cyclohydrolase | H2O + IMP <=> 5-Formamido-1-(5-phospho-D-ribosyl)imidazole-4-carboxamide | cytosol | 3.5.4.10 | WP_080917955.1 | -
GARFT: Phosphoribosylglycinamide formyltransferase | 10-Formyltetrahydrofolate + N1-(5-Phospho-D-ribosyl)glycinamide <=> N2-Formyl-N1-(5-phospho-D-ribosyl)glycinamide + H+ + 5,6,7,8-Tetrahydrofolate | cytosol | 2.1.2.2 | WP_080921856.1 | -
PRFGS: Phosphoribosylformylglycinamidine synthase | ATP + N2-Formyl-N1-(5-phospho-D-ribosyl)glycinamide + L-Glutamine + H2O => ADP + 2-(Formamido)-N1-(5-phospho-D-ribosyl)acetamidine + L-Glutamate + H+ + Phosphate | cytosol | 6.3.5.3 | WP_080918643.1 or WP_080918645.1 or (WP_080918643.1 and WP_080918645.1) | -
PRAIS: Phosphoribosylaminoimidazole synthase | ATP + 2-(Formamido)-N1-(5-phospho-D-ribosyl)acetamidine => ADP + 5-amino-1-(5-phospho-D-ribosyl)imidazole + 2 H+ + Phosphate | cytosol | 6.3.3.1 | WP_080921938.1 | -
AIRC2: Phosphoribosylaminoimidazole carboxylase | 5-amino-1-(5-phospho-D-ribosyl)imidazole + ATP + Bicarbonate => 5-phosphoribosyl-5-carboxyaminoimidazole + ADP + H+ + Phosphate | cytosol | 6.3.4.18 | - | -
AIRC3: Phosphoribosylaminoimidazole carboxylase (mutase rxn) | 5-amino-1-(5-phospho-D-ribosyl)imidazole-4-carboxylate <=> 5-phosphoribosyl-5-carboxyaminoimidazole | cytosol | 5.4.99.18 | WP_080919064.1 | -
ASPCT: Aspartate carbamoyltransferase | L-Aspartate + Carbamoyl phosphate => N-Carbamoyl-L-aspartate + H+ + Phosphate | cytosol | 2.1.3.2 | WP_080921833.1 | -
DHORTS: Dihydroorotase | (S)-Dihydroorotate + H2O <=> N-Carbamoyl-L-aspartate + H+ | cytosol | 3.5.2.3 | WP_080920223.1 or WP_080921541.1 or WP_080921834.1 | -
CTPS2: CTP synthase (glutamine) | ATP + L-Glutamine + H2O + UTP => ADP + CTP + L-Glutamate + 2 H+ + Phosphate | cytosol | 6.3.4.2 | WP_080919543.1 | -
DHORDi: Dihydoorotic acid dehydrogenase  irreversible | (S)-Dihydroorotate + O2 => Hydrogen peroxide + Orotate | cytosol | 1.3.99.11 | WP_080921357.1 | -
ORPT: Orotate phosphoribosyltransferase | Orotidine 5'-phosphate + Diphosphate <=> Orotate + 5-Phospho-alpha-D-ribose 1-diphosphate | cytosol | 2.4.2.10 | WP_080921553.1 | -
GLUPRT: Glutamine phosphoribosyldiphosphate amidotransferase | L-Glutamine + H2O + 5-Phospho-alpha-D-ribose 1-diphosphate => L-Glutamate + Diphosphate + 5-Phospho-beta-D-ribosylamine | cytosol | 2.4.2.14 | WP_080921517.1 | -
PRAGSr: Phosphoribosylglycinamide synthase | ATP + Glycine + 5-Phospho-beta-D-ribosylamine <=> ADP + N1-(5-Phospho-D-ribosyl)glycinamide + H+ + Phosphate | cytosol | 6.3.4.13 | WP_080920304.1 or WP_080921938.1 | -
IMPD: IMP dehydrogenase | H2O + IMP + NAD+ => H+ + NADH + Xanthosine 5'-phosphate | cytosol | 1.1.1.205 | WP_080919537.1 | -
GMPS: GMP synthase | ATP + Ammonium + Xanthosine 5'-phosphate => AMP + GMP + 2 H+ + Diphosphate | cytosol | 6.3.5.2 | WP_080919973.1 or WP_080920704.1 | -
GMPS2: GMP synthase | ATP + L-Glutamine + H2O + Xanthosine 5'-phosphate => AMP + L-Glutamate + GMP + 2 H+ + Diphosphate | cytosol | 6.3.5.2 | WP_080919973.1 or WP_080920704.1 | -
OMPDC: Orotidine-5'-phosphate decarboxylase | H+ + Orotidine 5'-phosphate => CO2 + UMP | cytosol | 4.1.1.23 | WP_080918947.1 | -
PRASCSi: Phosphoribosylaminoimidazolesuccinocarboxamide synthase | 5-amino-1-(5-phospho-D-ribosyl)imidazole-4-carboxylate + L-Aspartate + ATP => (S)-2-[5-Amino-1-(5-phospho-D-ribosyl)imidazole-4-carboxamido]succinate + ADP + H+ + Phosphate | cytosol | 6.3.2.6 | WP_080918641.1 | -